Arginine biosynthesis in Polyangium aurulentum SDU3-1

Genome GCF_005144635.2 (Myxococcota); 12 of 12 orthologous groups present.

- ArgA, N-acetylglutamate synthase (COG1246; EC 2.3.1.1): E8A73_RS04805 (WP_136920864.1, 147 aa), E8A73_RS25350 (WP_136924054.1, 170 aa), E8A73_RS35125 (WP_206080558.1, 155 aa), E8A73_RS39565 (WP_169508276.1, 266 aa)
  L-glutamate + acetyl-CoA = N-acetyl-L-glutamate + CoA + H(+)
- ArgJ, Glutamate N-acetyltransferase (ornithine transacetylase) (COG1364; EC 2.3.1.1;EC 2.3.1.35): E8A73_RS16400 (WP_136920565.1, 707 aa)
  L-glutamate + acetyl-CoA = N-acetyl-L-glutamate + CoA + H(+); N(2)-acetyl-L-ornithine + L-glutamate = N-acetyl-L-glutamate + L-ornithine
- ArgB, N-acetylglutamate kinase (COG0548; EC 2.7.2.8): E8A73_RS16400 (WP_136920565.1, 707 aa)
  N-acetyl-L-glutamate + ATP = N-acetyl-L-glutamyl 5-phosphate + ADP
- ArgC, N-acetyl-gamma-glutamylphosphate reductase (COG0002; EC 1.2.1.38): E8A73_RS16405 (WP_136920564.1, 351 aa)
  N-acetyl-L-glutamate 5-semialdehyde + phosphate + NADP(+) = N-acetyl-L-glutamyl 5-phosphate + NADPH + H(+)
- ArgD, Acetylornithine aminotransferase (COG0160; EC 2.6.1.11): E8A73_RS03505 (WP_206080732.1, 425 aa), E8A73_RS11875 (WP_136925593.1, 450 aa), E8A73_RS22305 (WP_136919792.1, 443 aa)
  N(2)-acetyl-L-ornithine + 2-oxoglutarate = N-acetyl-L-glutamate 5-semialdehyde + L-glutamate
- ArgD, Acetylornithine aminotransferase (COG4992; EC 2.6.1.11;EC 2.6.1.17): E8A73_RS04565 (WP_169508043.1, 457 aa), E8A73_RS12225 (WP_136925658.1, 441 aa), E8A73_RS17555 (WP_136920362.1, 418 aa), E8A73_RS24095 (WP_169508349.1, 435 aa)
  N(2)-acetyl-L-ornithine + 2-oxoglutarate = N-acetyl-L-glutamate 5-semialdehyde + L-glutamate; N-succinyl-(2S,6S)-2,6-diaminopimelate + 2-oxoglutarate = (S)-2-succinylamino-6-oxoheptanedioate + L-glutamate
- ArgE, Acetylornithine deacetylase (COG0624; EC 3.5.1.16): E8A73_RS01250 (WP_136926178.1, 461 aa), E8A73_RS16495 (WP_136920549.1, 390 aa), E8A73_RS34265 (WP_136918708.1, 474 aa), E8A73_RS36360 (WP_169507800.1, 364 aa), E8A73_RS46610 (WP_235880052.1, 292 aa), E8A73_RS48085 (WP_136922283.1, 359 aa)
  N(2)-acetyl-L-ornithine + H2O = L-ornithine + acetate
- CarA, Carbamoylphosphate synthase small subunit (COG0505; EC 6.3.5.5): E8A73_RS26525 (WP_136924267.1, 378 aa)
  hydrogencarbonate + L-glutamine + 2 ATP + H2O = carbamoyl phosphate + L-glutamate + 2 ADP + phosphate + 2 H(+)
- CarB, Carbamoylphosphate synthase large subunit (COG0458; EC 6.3.5.5): E8A73_RS18335 (WP_136920224.1, 1123 aa)
  hydrogencarbonate + L-glutamine + 2 ATP + H2O = carbamoyl phosphate + L-glutamate + 2 ADP + phosphate + 2 H(+)
- ArgF, Ornithine carbamoyltransferase (COG0078; EC 2.1.3.3): E8A73_RS17550 (WP_136920363.1, 321 aa)
  carbamoyl phosphate + L-ornithine = L-citrulline + phosphate + H(+)
- ArgG, Argininosuccinate synthase (COG0137; EC 6.3.4.5): E8A73_RS21805 (WP_136919700.1, 453 aa)
  L-citrulline + L-aspartate + ATP = 2-(N(omega)-L-arginino)succinate + AMP + diphosphate + H(+)
- ArgH, Argininosuccinate lyase (COG0165; EC 4.3.2.1): E8A73_RS28160 (WP_136917610.1, 429 aa)
  2-(N(omega)-L-arginino)succinate = fumarate + L-arginine
